Organism: Zea mays CML333
Source: MaizeGDB_E2P2_CML333 E2P2 pathway table (computationally predicted pathway/genome database)

Reactions in order:
1. α-D-glucose 6-phosphate <=> β-D-fructofuranose 6-phosphate (EC 5.3.1.9)
   enzyme: glucose-6-phosphate isomerase, encoded by Zm00026ab059400, Zm00026ab101050, Zm00026ab319320, Zm00026ab396680, Zm00026ab410820
2. β-D-fructofuranose 6-phosphate <=> D-mannopyranose 6-phosphate (EC 5.3.1.8)
   enzyme: mannose-6-phosphate isomerase, encoded by Zm00026ab125930, Zm00026ab168710, Zm00026ab338490
3. D-mannopyranose 6-phosphate => α-D-mannose 1-phosphate (EC 5.4.2.8)
   enzyme: phosphomannomutase, encoded by Zm00026ab065930, Zm00026ab309610, Zm00026ab312340
4. H+ + α-D-mannose 1-phosphate + GTP => GDP-α-D-mannose + diphosphate (EC 2.7.7.13)
   enzyme: mannose-1-phosphate guanylyltransferase, encoded by Zm00026ab007390, Zm00026ab011910, Zm00026ab148840, Zm00026ab241980, Zm00026ab370390, Zm00026ab402580

Genes (17): Zm00026ab059400, Zm00026ab101050, Zm00026ab319320, Zm00026ab396680, Zm00026ab410820, Zm00026ab125930, Zm00026ab168710, Zm00026ab338490, Zm00026ab065930, Zm00026ab309610, Zm00026ab312340, Zm00026ab007390, Zm00026ab011910, Zm00026ab148840, Zm00026ab241980, Zm00026ab370390, Zm00026ab402580

The pathway described above is: GDP-mannose biosynthesis

Identifier: PWY-5659
Pathway class: GDP-sugar Biosynthesis
Linked pathways: GDP-α-D-mannose -> GDP-L-fucose biosynthesis I (from GDP-D-mannose)
Evidence in the reference record: experimental

Summary (from the reference record of this pathway):
General Information: Most of the carbon fixed by higher plants is used in the the synthesis of the cell wall. In addition, smaller amounts are also incorporated into a variety of glycosylated molecules, such as glycoproteins, proteoglycans and glycolipids. The enzymes involved in the synthesis of these molecules are known as glycosyltransferases, which utilize nucleoside 5'-diphospho-sugars (also known as or NTP-sugars, sugar nucleotides or nucleotide sugars) as donor substrates. Two of the major points of synthesis of NTP-sugars are the synthesis of UDP-D-glucose and GDP-α-D-mannose, from which most other NTP-sugars are derived. GDP-α-D-mannose is synthesized from α-D-mannose 1-phosphate and GTP by a GDP-mannose pyrophosphorylase. GDP-mannose is a precursor for a number of other GDP-sugars including GDP-L-fucose and GDP-β-L-galactose, the latter being involved in ascorbic acid (vitamin C) biosynthesis (see L-ascorbate biosynthesis I (L-galactose pathway)). Furthermore, GDP-mannose is important for the addition of mannose residues to cell wall molecules [PMID 11226227], as well as a precursor of GDP-fucose (see GDP-L-fucose biosynthesis I (from GDP-D-mannose)), which is used to add fucose residues [PMID 10373113, 11226227].
